One subsystem of EMBL GEMs Sulfuricurvum kujiense DSM 16994, a genome-scale metabolic model of Sulfuricurvum kujiense DSM 16994: 9 reactions and 9 genes.
The model file names no subsystems; reactions are grouped by the subsystem or pathway that their identifiers have in BiGG, VMH, KEGG or MetaCyc, so a group may be only a fragment of its pathway.

- (R)-2,3-Dihydroxy-3-methylpentanoate => H2O + R 2 Oxo 3 methylpentanoate in the cytosol. Dihydroxy acid dehydratase  2 3 dihydroxy 3 methylpentanoate, encoded by WP_013461274.1.
- H2O + L-Isoleucine + NAD+ <=> H+ + NADH + Ammonium + R 2 Oxo 3 methylpentanoate in the cytosol. Isoleucine dehydrogenase (EC 1.4.1.20, 1.4.1.9), no gene assigned.
- L-Glutamine + 5-[(5-phospho-1-deoxyribulos-1-ylamino)methylideneamino]-1-(5-phosphoribosyl)imidazole-4-carboxamide => 5-Amino-1-(5-Phospho-D-ribosyl)imidazole-4-carboxamide + D-erythro-1-(Imidazol-4-yl)glycerol 3-phosphate + L-Glutamate + 2 H+ in the cytosol. Imidazole glycerol 3 phosphate synthase (EC 2.4.2.-, 4.1.3.-, 4.3.2.), encoded by WP_013458980.1.
- D-erythro-1-(Imidazol-4-yl)glycerol 3-phosphate + H+ => H2O + 3-(Imidazol-4-yl)-2-oxopropyl phosphate in the cytosol. Imidazoleglycerol phosphate dehydratase (EC 4.2.1.19), encoded by WP_013460290.1.
- L-Glutamate + 3-(Imidazol-4-yl)-2-oxopropyl phosphate => 2-Oxoglutarate + H+ + L-Histidinol phosphate in the cytosol. Histidinol phosphate transaminase (EC 2.6.1.9), encoded by WP_013460754.1 or WP_013460776.1.
- N2-Acetyl-L-ornithine + L-Glutamate <=> N-Acetyl-L-glutamate + L Ornithine in the cytosol. Ornithine transacetylase (EC 2.3.1.35), encoded by WP_013459237.1.
- Carbamoyl phosphate + L Ornithine <=> L-Citrulline + H+ + Phosphate in the cytosol. Ornithine carbamoyltransferase (EC 2.1.3.3), encoded by WP_013461025.1.
- H+ + H2O + 1-(5-Phosphoribosyl)-AMP => 1-(5-Phosphoribosyl)-5-[(5-phosphoribosylamino)methylideneamino]imidazole-4-carboxamide in the cytosol. Phosphoribosyl AMP cyclohydrolase (EC 3.5.4.19), encoded by WP_013459092.1.
- H2O + D-O-Phosphoserine => Phosphate + D-Serine in the cytosol. PSP D (EC 3.1.3.3), encoded by WP_013460743.1.

Genes: WP_013461274.1, WP_013460754.1, WP_013460776.1, WP_013458980.1, WP_013460290.1, WP_013461025.1, WP_013459237.1, WP_013459092.1, WP_013460743.1

Subsystem: Amino acids and related molecules